# Biotin metabolism - Comamonas aquatica
KEGG pathway caqt00780
Organism: Comamonas aquatica (Prokaryotes > Bacteria > Betaproteobacteria > Comamonas)
The steps and any description are KEGG's general ones. This genome's genes are matched to them by orthology.
Class: Metabolism > Metabolism of cofactors and vitamins

Biotin (vitamin H or vitamin B7) is the essential cofactor of biotin-dependent carboxylases, such as pyruvate carboxylase and acetyl-CoA carboxylase. Mammals cannot synthesize biotin, while in bacteria, fungi, and plants it is synthesized from pimelate thioester through different pathways. In E. coli and many organisms, pimelate thioester is derived from malonyl-ACP. The pathway starts with the methylation to malonyl-ACP methyl ester, followed by the fatty acid chain elongation cycle to form pimeloyl-ACP methyl ester, which is then demethylated to form pimeloyl-ACP. Pimeloyl-ACP is converted to biotin through the final four steps in the biotin bicyclic ring assembly, which are conserved among biotin-producing organisms. In B. subtilis, biotin is derived from pimeloyl-ACP formed by oxidative cleavage of long-chain acyl-ACPs. Some bacteria synthesize biotin from pimeloyl-CoA derived from pimelate. Biotin is covalently attached to biotin-dependent carboxylase by biotin protein ligase, also known as holocarboxylase synthase in mammals, to form an active holocarboxylase. After degradation of the biotinylated carboxylase into biocytin, it is further degraded by biotinidase to release free biotin, which is recycled in holocarboxylase synthesis. Biotin is catabolized by beta-oxidation of the valeric acid side chain or oxidation of sulfur in the heterocyclic ring.

Biotin biosynthesis, pimeloyl-ACP/CoA => biotin (module M00123, complete in this genome)
1) Pimeloyl-[acyl-carrier protein] => 8-Amino-7-oxononanoate. Pimeloyl-[acyl-carrier protein] + L-Alanine <=> 8-Amino-7-oxononanoate + Acyl-carrier protein + CO2 (R10124, EC 2.3.1.47). Catalysed by 8-amino-7-oxononanoate synthase: bioF (KAQ61_12260).
2) New starting compound: Pimeloyl-CoA => 8-Amino-7-oxononanoate. Pimeloyl-CoA + L-Alanine <=> 8-Amino-7-oxononanoate + CoA + CO2 (R03210, EC 2.3.1.47). Catalysed by 8-amino-7-oxononanoate synthase: bioF.
3) 8-Amino-7-oxononanoate => 7,8-Diaminononanoate. S-Adenosyl-L-methionine + 8-Amino-7-oxononanoate <=> S-Adenosyl-4-methylthio-2-oxobutanoate + 7,8-Diaminononanoate (R03231, EC 2.6.1.62). Catalysed by adenosylmethionine---8-amino-7-oxononanoate aminotransferase: KAQ61_12250.
4) 7,8-Diaminononanoate => Dethiobiotin. ATP + 7,8-Diaminononanoate + CO2 <=> ADP + Orthophosphate + Dethiobiotin (R03182, EC 6.3.3.3). Catalysed by dethiobiotin synthetase: bioD (KAQ61_12255).
5) Dethiobiotin => Biotin. Dethiobiotin + Sulfur donor + 2 S-Adenosyl-L-methionine + 2 e- + 2 H+ <=> Biotin + 2 L-Methionine + 2 5'-Deoxyadenosine (R01078, EC 2.8.1.6). Catalysed by biotin synthase: bioB (KAQ61_12245).

Pimeloyl-ACP biosynthesis, BioC-BioH pathway, malonyl-ACP => pimeloyl-ACP (module M00572, partly present)
1) Malonyl-[acyl-carrier protein] => Malonyl-[acp] methyl ester. S-Adenosyl-L-methionine + Malonyl-[acyl-carrier protein] <=> S-Adenosyl-L-homocysteine + Malonyl-[acp] methyl ester (R09543, EC 2.1.1.197). Catalysed by malonyl-CoA O-methyltransferase: KAQ61_12580.
2) Malonyl-[acp] methyl ester => 3-Ketoglutaryl-[acp] methyl ester. Malonyl-[acp] methyl ester + Malonyl-[acyl-carrier protein] <=> 3-Ketoglutaryl-[acp] methyl ester + CO2 + Acyl-carrier protein (R10115, EC 2.3.1.179, 2.3.1.41). Catalysed by 3-oxoacyl-[acyl-carrier-protein] synthase I: fabB (KAQ61_13755); 3-oxoacyl-[acyl-carrier-protein] synthase II: fabF (KAQ61_01945).
3) 3-Ketoglutaryl-[acp] methyl ester => 3-Hydroxyglutaryl-[acp] methyl ester. 3-Ketoglutaryl-[acp] methyl ester + NADPH + H+ <=> 3-Hydroxyglutaryl-[acp] methyl ester + NADP+ (R10116, EC 1.1.1.100). Catalysed by 3-oxoacyl-[acyl-carrier protein] reductase: KAQ61_18295, KAQ61_01300, fabG (KAQ61_01935), KAQ61_08305, KAQ61_08315, KAQ61_08320, KAQ61_08395.
4) 3-Hydroxyglutaryl-[acp] methyl ester => Enoylglutaryl-[acp] methyl ester. 3-Hydroxyglutaryl-[acp] methyl ester <=> Enoylglutaryl-[acp] methyl ester + H2O (R10117, EC 4.2.1.59). Catalysed by 3-hydroxyacyl-[acyl-carrier-protein] dehydratase: fabZ (KAQ61_03990).
5) Enoylglutaryl-[acp] methyl ester => Glutaryl-[acp] methyl ester. Enoylglutaryl-[acp] methyl ester + NADPH + H+ <=> Glutaryl-[acp] methyl ester + NADP+ (R10118, EC 1.3.1.10). Catalysed by enoyl-[acyl-carrier protein] reductase I: fabI (KAQ61_14660), fabI (KAQ61_09015).
6) Glutaryl-[acp] methyl ester => 3-Ketopimeloyl-[acp] methyl ester. Glutaryl-[acp] methyl ester + Malonyl-[acyl-carrier protein] <=> 3-Ketopimeloyl-[acp] methyl ester + CO2 + Acyl-carrier protein (R10119, EC 2.3.1.179, 2.3.1.41). Catalysed by 3-oxoacyl-[acyl-carrier-protein] synthase I: fabB; 3-oxoacyl-[acyl-carrier-protein] synthase II: fabF.
7) 3-Ketopimeloyl-[acp] methyl ester => 3-Hydroxypimeloyl-[acp] methyl ester. 3-Ketopimeloyl-[acp] methyl ester + NADPH + H+ <=> 3-Hydroxypimeloyl-[acp] methyl ester + NADP+ (R10120, EC 1.1.1.100). Catalysed by 3-oxoacyl-[acyl-carrier protein] reductase: KAQ61_18295, KAQ61_01300, fabG, KAQ61_08305, KAQ61_08315, KAQ61_08320, KAQ61_08395.
8) 3-Hydroxypimeloyl-[acp] methyl ester => Enoylpimeloyl-[acp] methyl ester. 3-Hydroxypimeloyl-[acp] methyl ester <=> Enoylpimeloyl-[acp] methyl ester + H2O (R10121, EC 4.2.1.59). Catalysed by 3-hydroxyacyl-[acyl-carrier-protein] dehydratase: fabZ.
9) Enoylpimeloyl-[acp] methyl ester => Pimeloyl-[acyl-carrier protein] methyl ester. Enoylpimeloyl-[acp] methyl ester + NADPH + H+ <=> Pimeloyl-[acyl-carrier protein] methyl ester + NADP+ (R10122, EC 1.3.1.10). Catalysed by enoyl-[acyl-carrier protein] reductase I: fabI.
10) Pimeloyl-[acyl-carrier protein] methyl ester => Pimeloyl-[acyl-carrier protein]. Reaction R09725. No gene is listed for this step.

Further reactions
  8-Amino-7-(carboxyamino)nonanoate => Dethiobiotin. 8-Amino-7-(carboxyamino)nonanoate + ATP <=> Dethiobiotin + ADP + Orthophosphate (R12934, EC 6.3.3.3). Catalysed by dethiobiotin synthetase: bioD.
  Biotin => Biotinyl-5'-AMP. ATP + Biotin <=> Diphosphate + Biotinyl-5'-AMP (R01074, EC 6.3.4.15). Catalysed by BirA family transcriptional regulator, biotin operon repressor / biotin---[acetyl-CoA-carboxylase] ligase: KAQ61_16015.
  Biotinyl-5'-AMP => Holo-[carboxylase]. Biotinyl-5'-AMP + Apo-[carboxylase] <=> AMP + Holo-[carboxylase] (R05145, EC 6.3.4.15). Catalysed by BirA family transcriptional regulator, biotin operon repressor / biotin---[acetyl-CoA-carboxylase] ligase: KAQ61_16015.

Compounds on the reference map, across all species
L-Lysine; Urea; Biotin; 7,8-Diaminononanoate; Pimeloyl-CoA; 8-Amino-7-oxononanoate; Malonyl-[acyl-carrier protein]; Biotinyl-CoA; Dethiobiotin; Pimelate; Biocytin; Biotinyl-5'-AMP; Holo-[carboxylase]; Malonyl-[acp] methyl ester; Pimeloyl-[acyl-carrier protein]; Pimeloyl-[acyl-carrier protein] methyl ester; 3-Ketoglutaryl-[acp] methyl ester; 3-Hydroxyglutaryl-[acp] methyl ester; Enoylglutaryl-[acp] methyl ester; Glutaryl-[acp] methyl ester; 3-Ketopimeloyl-[acp] methyl ester; 3-Hydroxypimeloyl-[acp] methyl ester; Enoylpimeloyl-[acp] methyl ester; Bisnorbiotin; Tetranorbiotin; Biotin sulfoxide; Biotin sulfone; Long-chain acyl-[acyl-carrier protein]; 8-Amino-7-(carboxyamino)nonanoate

Modules complete in this genome
  Biotin biosynthesis, pimeloyl-ACP/CoA => biotin (M00123)

Related pathways
  Fatty acid biosynthesis; Lysine degradation
